EMBL GEMs Paenibacillus macerans 8244: Valine, leucine and isoleucine degradation
Organism: Paenibacillus macerans 8244
7 reactions and 5 genes.
The model file names no subsystems; reactions are grouped by the subsystem or pathway that their identifiers have in BiGG, VMH, KEGG or MetaCyc, so a group may be only a fragment of its pathway.

1. 3-hydroxyacyl-CoA dehydratase (3-hydroxyisobutyryl-CoA) (mitochondria), EC 4.2.1.17
   H2O + 2-Methylprop-2-enoyl-CoA → (S)-3-Hydroxyisobutyryl-CoA  (cytosol)

2. 2 Methylprop 2 enoyl CoA  2 Methylbut 2 enoyl CoA, EC 4.2.1.17
   H2O + Trans-2-Methylbut-2-enoyl-CoA ⇌ (S)-3-Hydroxy-2-methylbutyryl-CoA  (cytosol)

3. 3 hydroxyacyl CoA dehydrogenase  2 Methylacetoacetyl CoA, EC 1.1.1.35
   NAD+ + (S)-3-Hydroxy-2-methylbutyryl-CoA ⇌ H+ + NADH + 2-Methyl-3-acetoacetyl-CoA  (cytosol)

4. 2-Methylacetyl-CoA thiolase, EC 2.3.1.9
   CoA + 2-Methyl-3-acetoacetyl-CoA → Acetyl-CoA + Propanoyl-CoA  (cytosol)
   Genes: DYE26_RS16420

5. 2-oxoisovalerate dehydrogenase (acylating; 4-methyl-2-oxopentaoate), EC 1.2.1.25
   4-Methyl-2-oxopentanoate + CoA + NAD+ → CO2 + NADH + Isovaleryl-CoA  (cytosol)
   Genes: lpdA and DYE26_RS02025 and DYE26_RS02030 and DYE26_RS02035

6. 2-oxoisovalerate dehydrogenase (acylating; 3-methyl-2-oxobutanoate), EC 1.2.1.25
   3-Methyl-2-oxobutanoate + CoA + NAD+ → CO2 + NADH + Isobutyryl-CoA  (cytosol)
   Genes: lpdA and DYE26_RS02025 and DYE26_RS02030 and DYE26_RS02035

7. 2-oxoisovalerate dehydrogenase (acylating; 3-methyl-2-oxopentanoate), EC 1.2.1.25
   (S)-3-Methyl-2-oxopentanoate + CoA + NAD+ → CO2 + NADH + 2-Methylbutanoyl-CoA  (cytosol)
   Genes: lpdA and DYE26_RS02025 and DYE26_RS02030 and DYE26_RS02035

Genes: DYE26_RS16420, lpdA, DYE26_RS02025, DYE26_RS02030, DYE26_RS02035